UMP biosynthesis via salvage pathway in Penicillium roqueforti FM164

Class: Pyrimidine metabolism. Proteins placed by automatic annotation (unreviewed entries).

Sub-pathway: UMP from uridine
Step 1 of 1: uridine/cytidine kinase (EC 2.7.1.48). Genes: UCKL1 (PROQFM164_S05g000133, W6QIS6)
  cytidine + ATP = CMP + ADP + H(+) [RHEA:24674]
  uridine + ATP = UMP + ADP + H(+) [RHEA:16825]
